Glycolysis in Streptomyces colonosanans

Class: Carbohydrate degradation. Proteins placed by automatic annotation (unreviewed entries).

Sub-pathway: D-glyceraldehyde 3-phosphate and glycerone phosphate from D-glucose
Step 2 of 4: glucose-6-phosphate isomerase (EC 5.3.1.9). Genes: pgi (BIV24_20955, A0A1S2P5P4)
  alpha-D-glucose 6-phosphate = beta-D-fructose 6-phosphate [RHEA:11816]
Step 3 of 4: diphosphate--fructose-6-phosphate 1-phosphotransferase (EC 2.7.1.90). Genes: pfp (BIV24_07320, A0A1S2PTH9)
  beta-D-fructose 6-phosphate + diphosphate = beta-D-fructose 1,6-bisphosphate + phosphate + H(+) [RHEA:13613]
Step 3 of 4: 6-phosphofructokinase (EC 2.7.1.11). Genes: pfkA (BIV24_05640, A0A1S2PYX9), pfkA (BIV24_01155, A0A1S2Q5G8)
  beta-D-fructose 6-phosphate + ATP = beta-D-fructose 1,6-bisphosphate + ADP + H(+) [RHEA:16109]
Step 4 of 4: fructose-bisphosphate aldolase (EC 4.1.2.13). Genes: BIV24_24245 (A0A1S2P1K2)
  beta-D-fructose 1,6-bisphosphate = D-glyceraldehyde 3-phosphate + dihydroxyacetone phosphate [RHEA:14729]

Sub-pathway: D-glyceraldehyde 3-phosphate from glycerone phosphate
Step 1 of 1: triose-phosphate isomerase (EC 5.3.1.1). Genes: tpiA (BIV24_20940, A0A1S2P5Z9)
  D-glyceraldehyde 3-phosphate = dihydroxyacetone phosphate [RHEA:18585]

Sub-pathway: pyruvate from D-glyceraldehyde 3-phosphate
Step 2 of 5: phosphoglycerate kinase (EC 2.7.2.3). Genes: pgk (BIV24_20935, A0A1S2P5P9)
  (2R)-3-phosphoglycerate + ATP = (2R)-3-phospho-glyceroyl phosphate + ADP [RHEA:14801]
Step 3 of 5: phosphoglycerate mutase (2,3-diphosphoglycerate-dependent) (EC 5.4.2.11); phosphoglycerate mutase (2,3-diphosphoglycerate-independent) (EC 5.4.2.12). Genes: gpmA (BIV24_01560, A0A1S2Q5W9)
  (2R)-2-phosphoglycerate = (2R)-3-phosphoglycerate [RHEA:15901]
Step 4 of 5: phosphopyruvate hydratase (EC 4.2.1.11). Genes: eno (BIV24_24755, A0A1S2P0W5)
  (2R)-2-phosphoglycerate = phosphoenolpyruvate + H2O [RHEA:10164]
Step 5 of 5: pyruvate kinase (EC 2.7.1.40). Genes: BIV24_20600 (A0A1S2P6L7), BIV24_05655 (A0A1S2PXL0)
  pyruvate + ATP = phosphoenolpyruvate + ADP + H(+) [RHEA:18157]
